Enterobacter sp. fkY84-1
========================

Carbohydrate-active enzymes of this genome, by CAZy family (locus or protein name [GenBank protein]).
Taxonomy ID: 3309000
Lineage: cellular organisms; Bacteria; Pseudomonadati; Pseudomonadota; Gammaproteobacteria; Enterobacterales; Enterobacteriaceae; Enterobacter; unclassified Enterobacter
Glycoside Hydrolases (GH) in 63 proteins; GlycosylTransferases (GT) in 40 proteins; Carbohydrate Esterases (CE) in 6 proteins; Carbohydrate-Binding Modules (CBM) in 11 proteins

GH1 (6): ACEPLT_00200 [YBB66282.1]; ACEPLT_06630 [YBB67478.1]; ACEPLT_15070 [YBB64912.1]; ACEPLT_18550 (BglA) [YBB65556.1]; ACEPLT_16405 [YBB65157.1]; ACEPLT_17720 [YBB65400.1]
GH2 (2): ACEPLT_04920 [YBB67160.1]; ACEPLT_11315 [YBB64211.1]
GH3 (3): ACEPLT_15030 (BglX) [YBB64904.1]; ACEPLT_08460 (NagZ) [YBB68362.1]; ACEPLT_09140 [YBB67948.1]
GH4 (3): ACEPLT_16675 [YBB65209.1]; ACEPLT_08950 [YBB67916.1]; ACEPLT_00075 [YBB66258.1]
GH5 (1): ACEPLT_02675 [YBB66738.1]
GH8 (2): ACEPLT_21320 (BcsZ) [YBB68466.1]; ACEPLT_21360 [YBB68468.1]
GH13 (6): ACEPLT_00740 [YBB66385.1]; ACEPLT_14185 (AmyA) [YBB68413.1]; ACEPLT_02335 (TreC) [YBB66676.1]; ACEPLT_12460 [YBB64427.1]; ACEPLT_11220 (TreY) [YBB64192.1]; ACEPLT_10745 [YBB68251.1]
GH18 (1): ACEPLT_08790 [YBB67886.1]
GH18+CBM5+CBM5 (1): ACEPLT_07010 [YBB67554.1]
GH20 (1): ACEPLT_02355 [YBB66679.1]
GH23 (5): ACEPLT_18785 (MltC) [YBB65600.1]; ACEPLT_16810 (MltF) [YBB65236.1]; ACEPLT_07015 (IagB) [YBB67555.1]; ACEPLT_03165 (SltY) [YBB66829.1]; ACEPLT_13385 (EmtA) [YBB64599.1]
GH23+CBM50+CBM50 (1): ACEPLT_04170 (MltD) [YBB67014.1]
GH24 (3): ACEPLT_08155 [YBB67770.1]; ACEPLT_21255 (fragment) [YBB66058.1]; ACEPLT_12200 [YBB64377.1]
GH31 (3): ACEPLT_06655 [YBB67483.1]; ACEPLT_00340 (YicI) [YBB66307.1]; ACEPLT_21985 [YBB66184.1]
GH32 (2): ACEPLT_11380 [YBB64223.1]; ACEPLT_14920 [YBB64884.1]
GH36 (1): ACEPLT_21860 [YBB66159.1]
GH37 (2): ACEPLT_13365 [YBB64595.1]; ACEPLT_21240 [YBB66055.1]
GH38 (1): ACEPLT_06160 (MngB) [YBB67392.1]
GH43 (1): ACEPLT_03665 [YBB66922.1]
GH43+CBM91 (1): ACEPLT_02430 [YBB66692.1]
GH65 (1): ACEPLT_12425 [YBB64420.1]
GH73 (2): ACEPLT_00745 [YBB66386.1]; ACEPLT_08330 (FlgJ) [YBB67805.1]
GH77 (1): ACEPLT_20915 (MalQ) [YBB65994.1]
GH88 (1): ACEPLT_07610 [YBB67668.1]
GH102 (1): ACEPLT_18230 (MltA) [YBB65498.1]
GH103 (1): ACEPLT_17640 (MltB) [YBB65384.1]
GH154 (1): ACEPLT_07600 [YBB67666.1]
GH186 (2): ACEPLT_07980 (MdoG) [YBB67735.1]; ACEPLT_10810 [YBB68263.1]
GHnc (1): ACEPLT_00105 [YBB66264.1]
GT2 (12): ACEPLT_21330 (BcsA) [YBB66071.1]; ACEPLT_11285 [YBB64205.1]; ACEPLT_18875 (PgaC) [YBB65615.1]; ACEPLT_00525 [YBB66343.1]; ACEPLT_21135 (ArnC) [YBB68462.1]; ACEPLT_00475 [YBB66333.1]; ACEPLT_07985 (MdoH) [YBB67736.1]; ACEPLT_19575 (WcaA) [YBB68452.1]; ACEPLT_00455 [YBB66329.1]; ACEPLT_21060 [YBB66022.1]; ACEPLT_14760 (WcaA) [YBB64852.1]; ACEPLT_14740 (WcaE) [YBB64849.1]
GT4 (5): ACEPLT_14685 (WcaL) [YBB64838.1]; ACEPLT_00485 [YBB66335.1]; ACEPLT_14630 [YBB64827.1]; ACEPLT_00490 [YBB66336.1]; ACEPLT_14715 (WcaI) [YBB64844.1]
GT5 (1): ACEPLT_20955 (GlgA) [YBB66002.1]
GT9 (3): ACEPLT_00505 (RfaF) [YBB66339.1]; ACEPLT_00495 (RfaQ) [YBB66337.1]; ACEPLT_00500 (RfaC) [YBB66338.1]
GT19 (1): ACEPLT_04020 (LpxB) [YBB66991.1]
GT20 (1): ACEPLT_13925 (OtsA) [YBB64702.1]
GT26 (1): ACEPLT_21450 (WecG) [YBB66086.1]
GT28 (1): ACEPLT_03565 (MurG) [YBB66902.1]
GT30 (1): ACEPLT_00460 (WaaA) [YBB66330.1]
GT35 (2): ACEPLT_20950 (GlgP) [YBB66001.1]; ACEPLT_20920 (MalP) [YBB65995.1]
GT41 (1): ACEPLT_14155 [YBB64743.1]
GT51 (5): ACEPLT_20825 (MrcA) [YBB65976.1]; ACEPLT_19955 (MtgA) [YBB65816.1]; ACEPLT_06125 (SdhB) [YBB67385.1]; ACEPLT_03865 (MrcB) [YBB66960.1]; ACEPLT_16660 (PbpC) [YBB65206.1]
GT56 (1): ACEPLT_21460 [YBB66088.1]
GT83 (1): ACEPLT_21120 (ArnT) [YBB66034.1]
GT119 (2): ACEPLT_03560 (FtsW) [YBB66901.1]; ACEPLT_05815 (MrdB) [YBB67334.1]
GT120 (1): ACEPLT_21455 (WzyE) [YBB66087.1]
GTnc (1): ACEPLT_14750 (WcaC) [YBB64850.1]
CE4 (1): ACEPLT_07665 (PuuE) [YBB68360.1]
CE4+GH153 (1): ACEPLT_18870 (PgaB) [YBB65614.1]
CE8 (1): ACEPLT_06340 [YBB67421.1]
CE9 (1): ACEPLT_05965 (NagA) [YBB67355.1]
CE11 (1): ACEPLT_03595 (LpxC) [YBB66908.1]
CEnc (1): ACEPLT_08955 (ChbG) [YBB67917.1]
CBM34+GH13 (1): ACEPLT_04610 (MalZ) [YBB67100.1]
CBM48+GH13 (4): ACEPLT_20970 (GlgB) [YBB66005.1]; ACEPLT_20965 (GlgX) [YBB66004.1]; ACEPLT_11225 (TreZ) [YBB64193.1]; ACEPLT_11215 (GlgX) [YBB64191.1]
CBM50 (3): ACEPLT_18485 (ActS) [YBB65544.1]; ACEPLT_17990 (NlpD) [YBB65451.1]; ACEPLT_13725 (MepM) [YBB64664.1]